PDE4DIP
Organism: Homo sapiens
Evidence: text mining, prediction, high-throughput screens or automatic expansion of pathway diagrams; not curated as such by hand
Identifier: Q5VU43
Protein name: Myomegalin

Text-mined or predicted regulation:
1. AR (Androgen receptor) regulates transcription of PDE4DIP [ARACNe-GTEx, HTRIdb, PAZAR, DoRothEA confidence D; PMID 20610535]
2. ESR1 (Estrogen receptor) regulates transcription of PDE4DIP [HTRIdb, PAZAR, DoRothEA confidence D; PMID 18414489]
3. Transcription factors without a cited paper, each regulates transcription of PDE4DIP: BCL11A, BCL3, BCLAF1, BDP1, BRF1, BRF2, CTBP2, E2F1, ELK4, FOSL1, GTF2B, GTF2F1, HDAC2, IRF1, IRF3, JUN, JUND, KAT2A, MAFF, MAFK, MXI1, MYC, NRF1, PRDM1, RAD21, SETDB1, SIN3A, SIRT6, SIX5, SMARCA4, SMARCB1, SMC3, SP1, SREBF1, SRF, STAT2, STAT3, SUPT20H, SUZ12, TAF1, TCF12, TFAP2A, TRIM28, USF2, XRCC4, YY1, ZEB1, ZNF274, ZZZ3 [ENCODE-proximal]; CEBPA, CTCF, E2F4, FOXP1, GATA3, HNF4A, MITF, PRDM14, RUNX1, SOX2 [PAZAR, DoRothEA confidence D]; EGR1, ETS1, FOS, FOXA1, GATA2, SPI1, TAL1, ZNF263 [ENCODE-proximal, PAZAR, DoRothEA confidence D]; EP300 [ENCODE-distal, ENCODE-proximal]; MYB [RegNetwork, TRED, DoRothEA confidence D]; STAT1 [ENCODE-proximal, HOCOMOCO, JASPAR, PAZAR, DoRothEA confidence C]; TFAP2C [ENCODE-proximal, HOCOMOCO, PAZAR, DoRothEA confidence C]